Coenzyme metabolism > chlorophyll metabolism > chlorophyll catabolism > PAO-phyllobilin pathway > red chlorophyll catabolite reductase (RCCR)
Citrus clementina, MapMan bin assignment (PLAZA 5.0)

Identifier: 7.13.2.5.4
Parent bin: Coenzyme metabolism > chlorophyll metabolism > chlorophyll catabolism > PAO-phyllobilin pathway

Genes assigned to this bin (2):
- LOC18036720 (red chlorophyll catabolite reductase)
- LOC18036721 (red chlorophyll catabolite reductase, chloroplastic)
